MapMan bin: RNA processing > RNA homeostasis > mRNA deadenylation-dependent decay > mRNA decapping complex > regulatory component DCP1
Species: Beta vulgaris subsp. vulgaris
Database: MapMan bin assignment (MapMan store resource 534)
Identifier: 16.4.3.2.1
Parent bin: RNA processing > RNA homeostasis > mRNA deadenylation-dependent decay > mRNA decapping complex

Genes assigned to this bin (3):
- bv3_055980_dpoi
- bv7_158740_eazk
- bv7_170780_etrj
